Viral life cycle - HIV-1 - Yersinia similis
KEGG pathway ysi03250
Organism: Yersinia similis (Prokaryotes > Bacteria > Enterobacteria > Yersinia)
Projected from a reference pathway through KEGG orthologs, so not all of it need apply to this organism.
Class: Genetic Information Processing > Information processing in viruses

## Genes
* BF17_06445: peptidylprolyl isomerase [K03767; EC 5.2.1.8]
